Photosynthesis > photophosphorylation > linear electron flow > ferredoxin-NADP reductase (FNR) activity
Populus trichocarpa, MapMan bin assignment (PLAZA 5.0)

Identifier: 1.1.5.2
Parent bin: Photosynthesis > photophosphorylation > linear electron flow
Child terms with annotated genes: Photosynthesis > photophosphorylation > linear electron flow > ferredoxin-NADP reductase (FNR) activity > ferredoxin-NADP oxidoreductase (2); Photosynthesis > photophosphorylation > linear electron flow > ferredoxin-NADP reductase (FNR) activity > FNR membrane-tethering (5); Photosynthesis > photophosphorylation > linear electron flow > ferredoxin-NADP reductase (FNR) activity > FNR-regulatory protein (LIR1) (3)

Photosynthesis > photophosphorylation > linear electron flow > ferredoxin-NADP reductase (FNR) activity > ferredoxin-NADP oxidoreductase (2):
- LOC18099184 (ferredoxin--NADP reductase, leaf isozyme, chloroplastic)
- LOC18101088 (ferredoxin--NADP reductase, leaf isozyme, chloroplastic)

Photosynthesis > photophosphorylation > linear electron flow > ferredoxin-NADP reductase (FNR) activity > FNR membrane-tethering (5):
LOC127903881, LOC7456397, LOC7461193, LOC7494142, LOC7497240

Photosynthesis > photophosphorylation > linear electron flow > ferredoxin-NADP reductase (FNR) activity > FNR-regulatory protein (LIR1) (3):
- Potri.001G066400
- Potri.003G163402
- LOC7466315 (light-regulated protein 1, chloroplastic)
